Methionine biosynthesis in Candidatus Roseilinea

Genome GCA_025998955.1 (Chloroflexota); 8 of 10 orthologous groups present.

- ThrA, Homoserine dehydrogenase (COG0460; EC 1.1.1.3): KatS3mg053_2229 (BCX04291.1, 354 aa)
- MetC, Cystathionine gamma-synthase (COG0626; EC 2.5.1.48): KatS3mg053_1227 (BCX03289.1, 380 aa), KatS3mg053_2887 (BCX04949.1, 393 aa), KatS3mg053_2968 (BCX05030.1, 447 aa), KatS3mg053_3528 (BCX05590.1, 377 aa), KatS3mg053_3636 (BCX05698.1, 404 aa)
- MET2, Homoserine O-acetyltransferase (COG2021; EC 2.3.1.31): KatS3mg053_1211 (BCX03273.1, 370 aa)
- MET17, O-acetylhomoserine sulfhydrylase (COG2873; EC 2.5.1.49): KatS3mg053_1210 (BCX03272.1, 437 aa), KatS3mg053_3233 (BCX05295.1, 453 aa)
- MetE, Methionine synthase II (cobalamin-independent) (COG0620; EC 2.1.1.14): KatS3mg053_1930 (BCX03992.1, 344 aa)
- MetH1, Methionine synthase I (cobalamin-dependent), methyltransferase domain (COG0646; EC 2.1.1.13): KatS3mg053_1340 (BCX03402.1, 341 aa), KatS3mg053_3222 (BCX05284.1, 1324 aa), KatS3mg053_3843 (BCX05905.1, 637 aa)
- MetH2, Methionine synthase I, cobalamin-binding domain (COG1410; EC 2.1.1.13): KatS3mg053_1344 (BCX03406.1, 316 aa), KatS3mg053_3222 (BCX05284.1, 1324 aa)
- MetK, S-adenosylmethionine synthetase (COG0192; EC 2.5.1.6): KatS3mg053_0642 (BCX02704.1, 396 aa)
Not found in this genome: MetA (COG1897), MetK2 (COG1812)
